NAD(+) biosynthesis in Marinicella litoralis

Class: Cofactor biosynthesis. Proteins placed by automatic annotation (unreviewed entries).

Sub-pathway: quinolinate from L-kynurenine
Step 1 of 3: kynurenine 3-monooxygenase (EC 1.14.13.9). Genes: kmo (C8D91_0449, A0A4R6XUA7)
  L-kynurenine + NADPH + O2 + H(+) = 3-hydroxy-L-kynurenine + NADP(+) + H2O [RHEA:20545]
Step 2 of 3: kynureninase (EC 3.7.1.3). Genes: kynU (C8D91_0448, A0A4R6XZ24)
  L-kynurenine + H2O = anthranilate + L-alanine + H(+) [RHEA:16813]
  3-hydroxy-L-kynurenine + H2O = 3-hydroxyanthranilate + L-alanine + H(+) [RHEA:25143]
Step 3 of 3: 3-hydroxyanthranilate 3,4-dioxygenase (EC 1.13.11.6). Genes: nbaC (C8D91_0557, A0A4R6Y0P3)
  3-hydroxyanthranilate + O2 = (2Z,4Z)-2-amino-3-carboxymuconate 6-semialdehyde [RHEA:17953]

Sub-pathway: nicotinate D-ribonucleotide from quinolinate
Step 1 of 1: nicotinate-nucleotide diphosphorylase (carboxylating) (EC 2.4.2.19). Genes: C8D91_2558 (A0A4R6XGT9)
  nicotinate beta-D-ribonucleotide + CO2 + diphosphate = quinolinate + 5-phospho-alpha-D-ribose 1-diphosphate + 2 H(+) [RHEA:12733]

Sub-pathway: deamido-NAD(+) from nicotinate D-ribonucleotide
Step 1 of 1: nicotinate-nucleotide adenylyltransferase (EC 2.7.7.18). Genes: C8D91_2560 (A0A4V3DHA9)
  nicotinate beta-D-ribonucleotide + ATP + H(+) = deamido-NAD(+) + diphosphate [RHEA:22860]

Sub-pathway: NAD(+) from deamido-NAD(+) (L-Gln route)
Step 1 of 1: NAD(+) synthase (glutamine-hydrolyzing) (EC 6.3.5.1). Genes: nadE (C8D91_2559, A0A4R6XHZ5)
  deamido-NAD(+) + L-glutamine + ATP + H2O = L-glutamate + AMP + diphosphate + NAD(+) + H(+) [RHEA:24384]
